Ribosome - Mycoplasmopsis columbinasalis
KEGG pathway mcob03010
Organism: Mycoplasmopsis columbinasalis (Prokaryotes > Bacteria > Mycoplasmatota > Mycoplasmopsis)
The steps and any description are KEGG's general ones. This genome's genes are matched to them by orthology.
Class: Genetic Information Processing > Translation

Genes:
* NCTC10184_00010: 16S ribosomal RNA [K01977]
* NCTC10184_00232: 16S ribosomal RNA [K01977]
* NCTC10184_00418: 5S ribosomal RNA [K01985]
* NCTC10184_00585: 5S ribosomal RNA [K01985]
* NCTC10184_00131: Uncharacterised protein [K02945]
* rpsB (NCTC10184_00034): Vegetative protein 209 [K02967]
* rpsC (NCTC10184_00260): 30S ribosomal protein S3 [K02982]
* rpsD (NCTC10184_00338): 30S ribosomal protein S4 [K02986]
* rpsE (NCTC10184_00249): 30S ribosomal protein S5 [K02988]
* NCTC10184_00007: 30S ribosomal protein S6 [K02990]
* rpS7 (NCTC10184_00159): 30S ribosomal protein S7 [K02992]
* rpsH (NCTC10184_00252): 30S ribosomal protein S8 [K02994]
* rpsI (NCTC10184_00180): 30S ribosomal protein S9 [K02996]
* rpsJ (NCTC10184_00267): 30S ribosomal protein S10 [K02946]
* rpsK (NCTC10184_00044): 30S ribosomal protein S11 [K02948]
* rpsL (NCTC10184_00158): 30S ribosomal protein S12 [K02950]
* MCYN0055 (NCTC10184_00045): 30S ribosomal protein S13 [K02952]
* rpsN (NCTC10184_00253): 30S ribosomal protein S14 [K02954]
* rpsO (NCTC10184_00509): 30S ribosomal protein S15 [K02956]
* rpsP (NCTC10184_00379): 30S ribosomal protein S16 [K02959]
* rpsQ (NCTC10184_00257): 30S ribosomal protein S17 [K02961]
* rpsR (NCTC10184_00005): 30S ribosomal protein S18 [K02963]
* rpsS (NCTC10184_00262): 30S ribosomal protein S19 [K02965]
* rpsT (NCTC10184_00315): 30S ribosomal protein s20 [K02968]
* rplA (NCTC10184_00419): 50S ribosomal protein L1 [K02863]
* rplB (NCTC10184_00263): 50S ribosomal protein L2 [K02886]
* rplC (NCTC10184_00266): 50S ribosomal protein L3 [K02906]
* rplD (NCTC10184_00265): 50S ribosomal protein L4 [K02926]
* rplE (NCTC10184_00254): 50S ribosomal protein L5 [K02931]
* rplF (NCTC10184_00251): 50S ribosomal protein L6 [K02933]
* rplI (NCTC10184_00302): 50S ribosomal protein L9 [K02939]
* rplJ (NCTC10184_00462): 50s ribosomal protein L10 [K02864]
* rplK (NCTC10184_00420): 50S ribosomal protein L11 [K02867]
* rplL (NCTC10184_00461): 50s ribosomal protein L7/L12 [K02935]
* rplM (NCTC10184_00181): 50S ribosomal protein L13 [K02871]
* rplN (NCTC10184_00256): 50S ribosomal protein L14 [K02874]
* rplO (NCTC10184_00248): 50S ribosomal protein L15 [K02876]
* rplP (NCTC10184_00259): 50S ribosomal protein L16 [K02878]
* rplQ (NCTC10184_00042): 50S ribosomal protein L17 [K02879]
* rplR (NCTC10184_00250): 50S ribosomal protein L18 [K02881]
* rplS (NCTC10184_00377): 50S ribosomal protein L19 [K02884]
* rplT (NCTC10184_00463): 50S ribosomal protein L20 [K02887]
* rplU (NCTC10184_00277): 50S ribosomal protein L21 [K02888]
* rplV (NCTC10184_00261): 50S ribosomal protein L22 [K02890]
* MCYN0178 (NCTC10184_00264): 50S ribosomal protein L23 [K02892]
* rplX (NCTC10184_00255): 50S ribosomal protein L24 [K02895]
* rpmA (NCTC10184_00278): 50S ribosomal protein L27 [K02899]
* rpmB (NCTC10184_00325): 50S ribosomal protein L28 [K02902]
* rpmC (NCTC10184_00258): 50S ribosomal protein L29 [K02904]
* rpmE (NCTC10184_00337): 50S ribosomal protein L31 [K02909]
* rpmF (NCTC10184_00497): 50S ribosomal protein L32 [K02911]
* rpmG (NCTC10184_00316): 50S ribosomal protein L33 [K02913]
* rpmH (NCTC10184_00370): 50S ribosomal protein L34 [K02914]
* rpmI (NCTC10184_00464): 50S ribosomal protein l35 [K02916]
* rpmJ (NCTC10184_00046): Ribosomal protein [K02919]
